Non-homologous end-joining - Theileria parva
KEGG pathway tpv03450
Organism: Theileria parva (Eukaryotes > Protists > Alveolates > Apicomplexans)
Projected from a reference pathway through KEGG orthologs, so not all of it need apply to this organism.
Class: Genetic Information Processing > Replication and repair

Nonhomologous end joining (NHEJ) eliminates DNA double-strand breaks (DSBs) by direct ligation. NHEJ involves binding of the KU heterodimer to double-stranded DNA ends, recruitment of DNA-PKcs (MRX complex in yeast), processing of ends, and recruitment of the DNA ligase IV (LIG4)-XRCC4 complex, which brings about ligation. A recent study shows that bacteria accomplish NHEJ using just two proteins (Ku and DNA ligase), whereas eukaryotes require many factors. NHEJ repairs DSBs at all stages of the cell cycle, bringing about the ligation of two DNA DSBs without the need for sequence homology, and so is error-prone.

Genes:
* TP02_0154: RAD50 DNA repair protein [K10866; EC 3.6.-.-]
* TP04_0621: DNA repair exonuclease [K10865]
* TP02_0912: flap endonuclease 1 [K04799; EC 3.1.-.-]
